# Arginine biosynthesis - Klebsiella electrica
KEGG pathway ree00220
Organism: Klebsiella electrica (Prokaryotes > Bacteria > Enterobacteria > Klebsiella)
Projected from a reference pathway through KEGG orthologs, so not all of it need apply to this organism.
Class: Metabolism > Amino acid metabolism

[Ornithine biosynthesis, glutamate => ornithine (module M00028, complete in this genome)]
(1) L-Glutamate => N-Acetyl-L-glutamate. Acetyl-CoA + L-Glutamate <=> CoA + N-Acetyl-L-glutamate (R00259, EC 2.3.1.1). Catalysed by amino-acid N-acetyltransferase: argA (electrica_00889).
(2) N-Acetyl-L-glutamate => N-Acetyl-L-glutamate 5-phosphate. ATP + N-Acetyl-L-glutamate <=> ADP + N-Acetyl-L-glutamate 5-phosphate (R02649, EC 2.7.2.8). Catalysed by acetylglutamate kinase: argB (electrica_04938).
(3) N-Acetyl-L-glutamate 5-phosphate => N-Acetyl-L-glutamate 5-semialdehyde. N-Acetyl-L-glutamate 5-semialdehyde + Orthophosphate + NADP+ <=> N-Acetyl-L-glutamate 5-phosphate + NADPH + H+ (R03443, EC 1.2.1.38). Catalysed by N-acetyl-gamma-glutamyl-phosphate reductase: argC (electrica_04939).
(4) N-Acetyl-L-glutamate 5-semialdehyde => N-Acetylornithine. N-Acetylornithine + 2-Oxoglutarate <=> N-Acetyl-L-glutamate 5-semialdehyde + L-Glutamate (R02283, EC 2.6.1.11). Catalysed by acetylornithine/N-succinyldiaminopimelate aminotransferase: argD (electrica_00358).
(5) N-Acetylornithine => L-Ornithine. N-Acetylornithine + H2O <=> Acetate + L-Ornithine (R00669, EC 3.5.1.16). Catalysed by acetylornithine deacetylase: argE_1 (electrica_00676), argE_4 (electrica_04940).

[Arginine biosynthesis, ornithine => arginine (module M00844, complete in this genome)]
(1) Carbamoyl phosphate + L-Ornithine => L-Citrulline. Carbamoyl phosphate + L-Ornithine <=> Orthophosphate + L-Citrulline (R01398, EC 2.1.3.3). Catalysed by ornithine carbamoyltransferase: argI (electrica_04550).
(2) L-Citrulline + L-Aspartate => N-(L-Arginino)succinate. ATP + L-Citrulline + L-Aspartate <=> AMP + Diphosphate + N-(L-Arginino)succinate (R01954, EC 6.3.4.5). Catalysed by argininosuccinate synthase: argG (electrica_00511).
(3) N-(L-Arginino)succinate => L-Arginine + Fumarate. N-(L-Arginino)succinate <=> Fumarate + L-Arginine (R01086, EC 4.3.2.1). Catalysed by argininosuccinate lyase: argH (electrica_04937).

[Ornithine-ammonia cycle (module M00978, partly present)]
(1) Ammonia => L-Glutamine. ATP + L-Glutamate + Ammonia <=> ADP + Orthophosphate + L-Glutamine (R00253, EC 6.3.1.2). Catalysed by glutamine synthetase: glnA (electrica_05000).
(2) L-Glutamine => Carbamoyl phosphate. 2 ATP + L-Glutamine + HCO3- + H2O <=> 2 ADP + Orthophosphate + L-Glutamate + Carbamoyl phosphate (R00575, EC 6.3.5.5). Catalysed by carbamoyl-phosphate synthase large subunit: carB (electrica_04294); carbamoyl-phosphate synthase small subunit: carA (electrica_04295).
(3) Carbamoyl phosphate => L-Citrulline. Reaction R01398 (argI), as in step 1 of module M00844.
(4) L-Citrulline => N-(L-Arginino)succinate. Reaction R01954 (argG), as in step 2 of module M00844.
(5) N-(L-Arginino)succinate => L-Arginine. Reaction R01086 (argH), as in step 3 of module M00844.
(6) L-Arginine => CO2 + Ammonia. Reaction R13308. No gene is listed for this step.

[Further reactions]
- N-Acetyl-L-citrulline => L-Citrulline. N-Acetyl-L-citrulline + H2O <=> Acetate + L-Citrulline (R09107, EC 3.5.1.16). Catalysed by acetylornithine deacetylase: argE_1, argE_4.
- L-Glutamate <=> Ammonia. L-Glutamate + NAD+ + H2O <=> 2-Oxoglutarate + Ammonia + NADH + H+ (R00243, EC 1.4.1.3). Catalysed by glutamate dehydrogenase (NAD(P)+): gdhA_1 (electrica_02703).
- L-Glutamate <=> Ammonia. L-Glutamate + NADP+ + H2O <=> 2-Oxoglutarate + Ammonia + NADPH + H+ (R00248, EC 1.4.1.3, 1.4.1.4). Catalysed by glutamate dehydrogenase (NAD(P)+): gdhA_1; glutamate dehydrogenase (NADP+): gdhA_2 (electrica_03021).
- L-Glutamine => Ammonia. L-Glutamine + H2O <=> L-Glutamate + Ammonia (R00256, EC 3.5.1.2, 6.3.5.5). Catalysed by glutaminase: glsA2 (electrica_02477); carbamoyl-phosphate synthase large subunit: carB; carbamoyl-phosphate synthase small subunit: carA.
- Urea <=> Urea-1-carboxylate. ATP + Urea + HCO3- <=> ADP + Orthophosphate + Urea-1-carboxylate (R00774, EC 6.3.4.6). Catalysed by urea/guanidine carboxylase: accA1 (electrica_02561).
- Urea-1-carboxylate => CO2. Urea-1-carboxylate + H2O <=> 2 CO2 + 2 Ammonia (R00005, EC 3.5.1.54). Catalysed by allophanate hydrolase: atzF (electrica_02560).
- Urea => Ammonia + HCO3-. Urea + 2 H2O <=> HCO3- + 2 Ammonia (R13420, EC 3.5.1.5). Catalysed by urease subunit alpha: ureC (electrica_00617); urease subunit beta: ureB (electrica_00618); urease subunit gamma: ureA (electrica_00619).
- 2-Oxoglutarate => L-Glutamate. L-Alanine + 2-Oxoglutarate <=> Pyruvate + L-Glutamate (R00258, EC 2.6.1.2). Catalysed by alanine-synthesizing transaminase: alaA (electrica_01467).
- 2-Oxoglutarate => L-Glutamate. L-Aspartate + 2-Oxoglutarate <=> Oxaloacetate + L-Glutamate (R00355, EC 2.6.1.1). Catalysed by aspartate aminotransferase: electrica_01738; aspartate aminotransferase: aspC (electrica_03356).

[Compounds on the reference map, across all species]
CO2; Ammonia; L-Glutamate; 2-Oxoglutarate; L-Aspartate; L-Arginine; L-Glutamine; L-Ornithine; Urea; Fumarate; Carbamoyl phosphate; L-Citrulline; N-Acetylornithine; N-Acetyl-L-glutamate; Urea-1-carboxylate; N-Acetyl-L-glutamate 5-semialdehyde; N-(L-Arginino)succinate; N-Acetyl-L-glutamate 5-phosphate; N-Acetyl-L-citrulline; LysW-L-glutamate; LysW-L-glutamyl 5-phosphate; LysW-L-glutamate 5-semialdehyde; LysW-L-ornithine

[Modules complete in this genome]
- Ornithine biosynthesis, glutamate => ornithine (M00028)
- Arginine biosynthesis, ornithine => arginine (M00844)

[Related pathways]
- Citrate cycle (TCA cycle); Pyrimidine metabolism; Alanine, aspartate and glutamate metabolism; Arginine and proline metabolism; D-Amino acid metabolism; Nitrogen metabolism
